Hydrogen sulfide biosynthesis in Rhodamnia argentea

Class: Sulfur metabolism. Proteins placed by automatic annotation (unreviewed entries).

Sub-pathway: sulfite from sulfate
Step 2 of 3: adenylyl-sulfate kinase (EC 2.7.1.25). Genes: LOC115730560 (A0A8B8N4U9)
  adenosine 5'-phosphosulfate + ATP = 3'-phosphoadenylyl sulfate + ADP + H(+) [RHEA:24152]
